L-cysteine biosynthesis in Ketobacter alkanivorans

Class: Amino-acid biosynthesis. Proteins placed by automatic annotation (unreviewed entries).

Sub-pathway: L-cysteine from L-serine
Step 1 of 2: serine O-acetyltransferase (EC 2.3.1.30). Genes: cysE (Kalk_05485, A0A2K9LI41)
  L-serine + acetyl-CoA = O-acetyl-L-serine + CoA [RHEA:24560]
Step 2 of 2: cysteine synthase (EC 2.5.1.47). Genes: Kalk_04810 (A0A2K9LHR7), cysK (Kalk_20530, A0A2K9LQN5)
  O-acetyl-L-serine + hydrogen sulfide = L-cysteine + acetate [RHEA:14829]
